EMBL GEMs Rhodococcus pyridinivorans SB3094: Transport, extracellular
Organism: Rhodococcus pyridinivorans SB3094
36 reactions and 26 genes.
The model file names no subsystems; reactions are grouped by the subsystem or pathway that their identifiers have in BiGG, VMH, KEGG or MetaCyc, so a group may be only a fragment of its pathway.

- 4-Aminobutanoate [extracellular space] + H+ [extracellular space] <-> 4-Aminobutanoate [cytosol] + H+ [cytosol]. 4 aminobutyrate reversible transport in via proton symport, encoded by WP_006550567.1.
- Acetaldehyde [extracellular space] <-> Acetaldehyde [cytosol]. Acetaldehyde reversible transport, spontaneous (no gene).
- 2-Oxoglutarate [extracellular space] + H+ [extracellular space] <-> 2-Oxoglutarate [cytosol] + H+ [cytosol]. 2 oxoglutarate reversible transport via symport, encoded by Y013_RS16725 [WP_024102652_1].
- L-Alanine [extracellular space] + H+ [extracellular space] <-> L-Alanine [cytosol] + H+ [cytosol]. L alanine reversible transport via proton symport, encoded by Y013_RS15595 [WP_024102480_1] or Y013_RS20735 [WP_041803560_1].
- L-Alanine [extracellular space] + Sodium [extracellular space] -> L-Alanine [cytosol] + Sodium [cytosol]. Alanine-Sodium symporter, encoded by Y013_RS20735 [WP_041803560_1].
- L-Arginine [extracellular space] + H+ [extracellular space] -> L-Arginine [cytosol] + H+ [cytosol]. L arganine reversible transport via proton symport, encoded by Y013_RS10830 [WP_024101981_1].
- L-Arginine [extracellular space] <-> L-Arginine [cytosol]. ARGtiDF, encoded by Y013_RS01170 [WP_024100647_1].
- Benzoate [extracellular space] <-> Benzoate [cytosol]. Benzoate transport (diffusion), spontaneous (no gene).
- Choline [extracellular space] + H+ [extracellular space] <-> Choline [cytosol] + H+ [cytosol]. Choline transport via proton symport, encoded by WP_006551804.1.
- CO2 [extracellular space] <-> CO2 [cytosol]. CO2 transporter via diffusion, spontaneous (no gene).
- Carbon monoxide [cytosol] <-> Carbon monoxide [extracellular space]. CO transporter via diffusion, no gene assigned.
- H+ [extracellular space] + D-Lactate [extracellular space] <-> H+ [cytosol] + D-Lactate [cytosol]. D lactate transport via proton symport, encoded by Y013_RS03395 [WP_024100946_1] or Y013_RS19085 [WP_024102976_1].
- ATP [cytosol] + H2O [cytosol] + Deoxyribose [extracellular space] -> ADP [cytosol] + H+ [cytosol] + Phosphate [cytosol] + Deoxyribose [cytosol]. Deoxyribose transport via ABC system, no gene assigned.
- D-Glucose [extracellular space] + H+ [extracellular space] -> D-Glucose [cytosol] + H+ [cytosol]. D-glucose transport in via proton symport, encoded by WP_051424950.1.
- Glycolate [extracellular space] + H+ [extracellular space] <-> Glycolate [cytosol] + H+ [cytosol]. Glycolate transport via proton symport, reversible, encoded by Y013_RS03395 [WP_024100946_1] or Y013_RS19085 [WP_024102976_1].
- Glycine [extracellular space] + H+ [extracellular space] <-> Glycine [cytosol] + H+ [cytosol]. Glycine reversible transport via proton symport, encoded by Y013_RS20735 [WP_041803560_1].
- Guanine [extracellular space] + H+ [extracellular space] -> Guanine [cytosol] + H+ [cytosol]. Guanine reversible transport via proton symport, encoded by Y013_RS19915 [WP_033096781_1].
- H2O [extracellular space] <-> H2O [cytosol]. H2O transport via diffusion, encoded by Y013_RS06350 [WP_006554504_1] (can also be spontaneous).
- Hydrogen sulfide [extracellular space] <-> Hydrogen sulfide [cytosol]. H2St, spontaneous (no gene).
- H+ [extracellular space] + Hypoxanthine [extracellular space] -> H+ [cytosol] + Hypoxanthine [cytosol]. Hypoxanthine reversible transport via proton symport, encoded by Y013_RS19915 [WP_033096781_1].
- H+ [extracellular space] + Potassium [extracellular space] -> H+ [cytosol] + Potassium [cytosol]. Potassium reversible transport  via proton symport, encoded by Y013_RS25190 [WP_024100421_1].
- H+ [extracellular space] + Lactose [extracellular space] <-> H+ [cytosol] + Lactose [cytosol]. Lactose transport via proton symport, no gene assigned.
- H+ [extracellular space] + L-Lactate [extracellular space] <-> H+ [cytosol] + L-Lactate [cytosol]. L lactate reversible transport via proton symport, encoded by Y013_RS03395 [WP_024100946_1] or Y013_RS19085 [WP_024102976_1].
- L-Lysine [extracellular space] <-> L-Lysine [cytosol]. LYStiDF, encoded by Y013_RS01170 [WP_024100647_1].
- ATP [cytosol] + H2O [cytosol] + Maltotetraose [extracellular space] -> ADP [cytosol] + H+ [cytosol] + Maltotetraose [cytosol] + Phosphate [cytosol]. Maltotetraose transport via ABC system (EC 3.6.3), no gene assigned.
- Sodium [cytosol] + H+ [extracellular space] -> H+ [cytosol] + Sodium [extracellular space]. Sodium proton antiporter  HNA is 11, encoded by nhaA [WP_024101341_1] or Y013_RS06550 [WP_024101388_1] or Y013_RS13740 [WP_024101808_1] or WP_024101809.1 or Y013_RS13750 [WP_024101810_1] or Y013_RS15500 [WP_024102473_1] or Y013_RS20170 [WP_024103119_1].
- Ammonium [extracellular space] <-> Ammonium [cytosol]. Ammonia reversible transport, encoded by Y013_RS00970 [WP_006551219_1] (can also be spontaneous).
- Nitric oxide [extracellular space] <-> Nitric oxide [cytosol]. NO transport (diffusion), no gene assigned.
- O2 [extracellular space] <-> O2 [cytosol]. O2 transport  diffusion, spontaneous (no gene).
- H+ [extracellular space] + (R)-Pantothenate [extracellular space] <-> H+ [cytosol] + (R)-Pantothenate [cytosol]. Pantothenate reversible transport via proton symport, encoded by Y013_RS20205 [WP_019289888_1].
- Sodium [extracellular space] + (R)-Pantothenate [extracellular space] <-> Sodium [cytosol] + (R)-Pantothenate [cytosol]. Pantothenate sodium symporter, encoded by Y013_RS04800 [WP_024101161_1].
- H+ [extracellular space] + L-Proline [extracellular space] <-> H+ [cytosol] + L-Proline [cytosol]. L proline reversible transport via proton symport, encoded by WP_041803860.1.
- Spermidine [cytosol] + H+ [extracellular space] -> H+ [cytosol] + Spermidine [extracellular space]. Spermidine transport out via proton antiport, encoded by WP_080678471.1.
- H+ [extracellular space] + Succinate [extracellular space] <-> H+ [cytosol] + Succinate [cytosol]. Succinate transport via proton symport, encoded by Y013_RS19220 [WP_041803973_1].
- Ornithine [extracellular space] <-> Ornithine [cytosol]. Ornithine transport via diffusion, encoded by Y013_RS01170 [WP_024100647_1].
- Ornithine [cytosol] + Putrescine [extracellular space] <-> Putrescine [cytosol] + Ornithine [extracellular space]. Putrescine/ornithine antiporter, no gene assigned.

Genes: WP_006550567.1, Y013_RS16725, Y013_RS15595, Y013_RS20735, Y013_RS10830, Y013_RS01170, WP_006551804.1, Y013_RS03395, Y013_RS19085, WP_051424950.1, Y013_RS19915, Y013_RS06350, Y013_RS25190, nhaA, Y013_RS06550, Y013_RS13740, WP_024101809.1, Y013_RS13750, Y013_RS15500, Y013_RS20170, Y013_RS00970, Y013_RS20205, Y013_RS04800, WP_041803860.1, WP_080678471.1, Y013_RS19220